RNA processing > pre-mRNA splicing > U12-type-intron-specific minor spliceosome > U11/U12 small nuclear ribonucleoprotein particle (snRNP) > protein factor (U11/U12-20K)
Panicum hallii, MapMan bin assignment (PLAZA 5.0)

Identifier: 16.2.4.2.1
Parent bin: RNA processing > pre-mRNA splicing > U12-type-intron-specific minor spliceosome > U11/U12 small nuclear ribonucleoprotein particle (snRNP)

Genes assigned to this bin (1):
- Pahal.5G431900
